# Peptidoglycan biosynthesis - Microbacterium resistens
KEGG pathway mrn00550
Organism: Microbacterium resistens (Prokaryotes > Bacteria > Actinomycetota > Microbacterium)
Derived from the reference map by orthology, which does not show that the pathway is active here.
Class: Metabolism > Glycan biosynthesis and metabolism

Reactions:
- UDP-N-acetyl-alpha-D-glucosamine => UDP-N-acetyl-3-(1-carboxyvinyl)-D-glucosamine. Phosphoenolpyruvate + UDP-N-acetyl-alpha-D-glucosamine <=> UDP-N-acetyl-3-(1-carboxyvinyl)-D-glucosamine + Orthophosphate (R00660, EC 2.5.1.7). Catalysed by UDP-N-acetylglucosamine 1-carboxyvinyltransferase: murA (K8F61_06090).
- UDP-N-acetyl-3-(1-carboxyvinyl)-D-glucosamine => UDP-N-acetylmuramate. UDP-N-acetylmuramate + NAD+ <=> UDP-N-acetyl-3-(1-carboxyvinyl)-D-glucosamine + NADH + H+ (R03191, EC 1.3.1.98). Catalysed by UDP-N-acetylmuramate dehydrogenase: K8F61_09210.
- UDP-N-acetylmuramate => UDP-N-acetylmuramoyl-L-alanine. ATP + UDP-N-acetylmuramate + L-Alanine <=> ADP + Orthophosphate + UDP-N-acetylmuramoyl-L-alanine (R03193, EC 6.3.2.8). Catalysed by UDP-N-acetylmuramate--alanine ligase: murC (K8F61_02490).
- UDP-N-acetylmuramoyl-L-alanine => UDP-N-acetylmuramoyl-L-alanyl-D-glutamate. ATP + UDP-N-acetylmuramoyl-L-alanine + D-Glutamate <=> ADP + Orthophosphate + UDP-N-acetylmuramoyl-L-alanyl-D-glutamate (R02783, EC 6.3.2.9). Catalysed by UDP-N-acetylmuramoylalanine--D-glutamate ligase: murD (K8F61_02475).
- UDP-N-acetylmuramoyl-L-alanyl-gamma-D-glutamyl-L-lysine + D-Alanyl-D-alanine => UDPMurNAc(oyl-L-Ala-D-gamma-Glu-L-Lys-D-Ala-D-Ala). ATP + UDP-N-acetylmuramoyl-L-alanyl-gamma-D-glutamyl-L-lysine + D-Alanyl-D-alanine <=> ADP + Orthophosphate + UDPMurNAc(oyl-L-Ala-D-gamma-Glu-L-Lys-D-Ala-D-Ala) (R04573, EC 6.3.2.10). Catalysed by UDP-N-acetylmuramoyl-tripeptide--D-alanyl-D-alanine ligase: K8F61_02465.
- UDPMurNAc(oyl-L-Ala-D-gamma-Glu-L-Lys-D-Ala-D-Ala) + di-trans,poly-cis-Undecaprenyl phosphate => MurAc(oyl-L-Ala-D-gamma-Glu-L-Lys-D-Ala-D-Ala)-diphospho-undecaprenol. UDPMurNAc(oyl-L-Ala-D-gamma-Glu-L-Lys-D-Ala-D-Ala) + di-trans,poly-cis-Undecaprenyl phosphate <=> UMP + MurAc(oyl-L-Ala-D-gamma-Glu-L-Lys-D-Ala-D-Ala)-diphospho-undecaprenol (R05629, EC 2.7.8.13). Catalysed by phospho-N-acetylmuramoyl-pentapeptide-transferase: mraY (K8F61_02470).
- MurAc(oyl-L-Ala-D-gamma-Glu-L-Lys-D-Ala-D-Ala)-diphospho-undecaprenol => Undecaprenyl-diphospho-N-acetylmuramoyl-(N-acetylglucosamine)-L-alanyl-gamma-D-glutamyl-L-lysyl-D-alanyl-D-alanine. MurAc(oyl-L-Ala-D-gamma-Glu-L-Lys-D-Ala-D-Ala)-diphospho-undecaprenol + UDP-N-acetyl-alpha-D-glucosamine <=> Undecaprenyl-diphospho-N-acetylmuramoyl-(N-acetylglucosamine)-L-alanyl-gamma-D-glutamyl-L-lysyl-D-alanyl-D-alanine + UDP (R05662, EC 2.4.1.227). Catalysed by UDP-N-acetylglucosamine--N-acetylmuramyl-(pentapeptide) pyrophosphoryl-undecaprenol N-acetylglucosamine transferase: K8F61_02485.
- Undecaprenyl-diphospho-N-acetylmuramoyl-(N-acetylglucosamine)-L-alanyl-gamma-D-glutamyl-L-lysyl-D-alanyl-D-alanine => Undecaprenyl-diphospho-N-acetylmuramoyl-(N-acetylglucosamine)-L-alanyl-D-isoglutaminyl-L-lysyl-D-alanyl-D-alanine. ATP + Undecaprenyl-diphospho-N-acetylmuramoyl-(N-acetylglucosamine)-L-alanyl-gamma-D-glutamyl-L-lysyl-D-alanyl-D-alanine + Ammonia <=> ADP + Orthophosphate + Undecaprenyl-diphospho-N-acetylmuramoyl-(N-acetylglucosamine)-L-alanyl-D-isoglutaminyl-L-lysyl-D-alanyl-D-alanine (R05030, EC 6.3.5.13). Catalysed by lipid II isoglutaminyl synthase (glutamine-hydrolysing): K8F61_04785.
- UDP-N-acetylmuramoyl-L-alanyl-D-glutamate => UDP-N-acetylmuramoyl-L-alanyl-gamma-D-glutamyl-meso-2,6-diaminopimelate. ATP + UDP-N-acetylmuramoyl-L-alanyl-D-glutamate + meso-2,6-Diaminoheptanedioate <=> ADP + Orthophosphate + UDP-N-acetylmuramoyl-L-alanyl-gamma-D-glutamyl-meso-2,6-diaminopimelate (R02788, EC 6.3.2.13). Catalysed by UDP-N-acetylmuramoyl-L-alanyl-D-glutamate--2,6-diaminopimelate ligase: K8F61_00425.
- UDP-N-acetylmuramoyl-L-alanyl-gamma-D-glutamyl-meso-2,6-diaminopimelate + D-Alanyl-D-alanine => UDP-N-acetylmuramoyl-L-alanyl-D-glutamyl-6-carboxy-L-lysyl-D-alanyl-D-alanine. ATP + UDP-N-acetylmuramoyl-L-alanyl-gamma-D-glutamyl-meso-2,6-diaminopimelate + D-Alanyl-D-alanine <=> ADP + Orthophosphate + UDP-N-acetylmuramoyl-L-alanyl-D-glutamyl-6-carboxy-L-lysyl-D-alanyl-D-alanine (R04617, EC 6.3.2.10). Catalysed by UDP-N-acetylmuramoyl-tripeptide--D-alanyl-D-alanine ligase: K8F61_02465.
- UDP-N-acetylmuramoyl-L-alanyl-D-glutamyl-6-carboxy-L-lysyl-D-alanyl-D-alanine + di-trans,poly-cis-Undecaprenyl phosphate => Undecaprenyl-diphospho-N-acetylmuramoyl-L-alanyl-D-glutamyl-meso-2,6-diaminopimeloyl-D-alanyl-D-alanine. UDP-N-acetylmuramoyl-L-alanyl-D-glutamyl-6-carboxy-L-lysyl-D-alanyl-D-alanine + di-trans,poly-cis-Undecaprenyl phosphate <=> UMP + Undecaprenyl-diphospho-N-acetylmuramoyl-L-alanyl-D-glutamyl-meso-2,6-diaminopimeloyl-D-alanyl-D-alanine (R05630, EC 2.7.8.13). Catalysed by phospho-N-acetylmuramoyl-pentapeptide-transferase: mraY.
- Undecaprenyl-diphospho-N-acetylmuramoyl-L-alanyl-D-glutamyl-meso-2,6-diaminopimeloyl-D-alanyl-D-alanine => Undecaprenyl-diphospho-N-acetylmuramoyl-(N-acetylglucosamine)-L-alanyl-D-glutamyl-meso-2,6-diaminopimeloyl-D-alanyl-D-alanine. Undecaprenyl-diphospho-N-acetylmuramoyl-L-alanyl-D-glutamyl-meso-2,6-diaminopimeloyl-D-alanyl-D-alanine + UDP-N-acetyl-alpha-D-glucosamine <=> Undecaprenyl-diphospho-N-acetylmuramoyl-(N-acetylglucosamine)-L-alanyl-D-glutamyl-meso-2,6-diaminopimeloyl-D-alanyl-D-alanine + UDP (R05032, EC 2.4.1.227). Catalysed by UDP-N-acetylglucosamine--N-acetylmuramyl-(pentapeptide) pyrophosphoryl-undecaprenol N-acetylglucosamine transferase: K8F61_02485.
- UDP-N-acetyl-3-(1-carboxyvinyl)-D-glucosamine => UDP-N-acetylmuramate. UDP-N-acetylmuramate + NADP+ <=> UDP-N-acetyl-3-(1-carboxyvinyl)-D-glucosamine + NADPH + H+ (R03192, EC 1.3.1.98). Catalysed by UDP-N-acetylmuramate dehydrogenase: K8F61_09210.
- D-Alanine <=> D-Alanyl-D-alanine. ATP + 2 D-Alanine <=> ADP + Orthophosphate + D-Alanyl-D-alanine (R01150, EC 6.3.2.4). Catalysed by D-alanine-D-alanine ligase: K8F61_06075, K8F61_12775.
- trans,trans-Farnesyl diphosphate => di-trans,poly-cis-Undecaprenyl diphosphate. trans,trans-Farnesyl diphosphate + 8 Isopentenyl diphosphate <=> di-trans,poly-cis-Undecaprenyl diphosphate + 8 Diphosphate (R06447, EC 2.5.1.31). Catalysed by undecaprenyl diphosphate synthase: K8F61_03510.
- di-trans,poly-cis-Undecaprenyl diphosphate => di-trans,poly-cis-Undecaprenyl phosphate. di-trans,poly-cis-Undecaprenyl diphosphate + H2O <=> di-trans,poly-cis-Undecaprenyl phosphate + Orthophosphate (R05627, EC 3.6.1.27). Catalysed by undecaprenyl-diphosphatase: K8F61_04045.

Other genes on the map:
- ftsW (K8F61_02480): putative lipid II flippase FtsW [K03588; EC 2.4.99.28]
- K8F61_13375: FtsW/RodA/SpoVE family cell cycle protein [K03588; EC 2.4.99.28]
- K8F61_02460: penicillin-binding protein 2 [K03587; EC 3.4.16.4]
- K8F61_13380: penicillin-binding protein 2 [K05364]
- K8F61_15275: D-alanyl-D-alanine carboxypeptidase [K07258; EC 3.4.16.4]
- K8F61_11575: M15 family metallopeptidase [K07260; EC 3.4.17.14]
- K8F61_12785: M15 family metallopeptidase [K07260; EC 3.4.17.14]
